Molybdopterin biosynthesis in Stygiolobus azoricus FC6

Genome GCF_009729035.1 (Crenarchaeota); 10 of 12 orthologous groups present.

- ModA, ABC-type molybdate transport system, periplasmic component (COG0725): D1868_RS06765 (WP_231112324.1, 241 aa), D1868_RS09745 (WP_156007695.1, 392 aa)
- MoaA, GTP 3',8-cyclase MoaA (COG2896; EC 4.1.99.22): D1868_RS02895 (WP_156005385.1, 316 aa)
  GTP + AH2 + S-adenosyl-L-methionine = (8S)-3',8-cyclo-7,8-dihydroguanosine 5'-triphosphate + 5'-deoxyadenosine + L-methionine + A + H(+)
- MoaC, Molybdenum cofactor biosynthesis enzyme MoaC (COG0315; EC 4.6.1.17): D1868_RS01480 (WP_156005014.1, 152 aa)
  (8S)-3',8-cyclo-7,8-dihydroguanosine 5'-triphosphate = cyclic pyranopterin phosphate + diphosphate
- MoaE, Molybdopterin synthase catalytic subunit MoaE (COG0314; EC 2.8.1.12): D1868_RS10205 (WP_156007777.1, 235 aa)
  2 [molybdopterin-synthase sulfur-carrier protein]-C-terminal-Gly-aminoethanethioate + cyclic pyranopterin phosphate + H2O = molybdopterin + 2 [molybdopterin-synthase sulfur-carrier protein]-C-terminal Gly-Gly + 2 H(+)
- MoaD, Molybdopterin synthase sulfur carrier subunit MoaD (COG1977; EC 2.8.1.12): D1868_RS10205 (WP_156007777.1, 235 aa)
  2 [molybdopterin-synthase sulfur-carrier protein]-C-terminal-Gly-aminoethanethioate + cyclic pyranopterin phosphate + H2O = molybdopterin + 2 [molybdopterin-synthase sulfur-carrier protein]-C-terminal Gly-Gly + 2 H(+)
- MobA, Molybdopterin-guanine dinucleotide biosynthesis protein A (COG0746; EC 2.7.7.77): D1868_RS09690 (WP_156007684.1, 198 aa)
  Mo-molybdopterin + GTP + H(+) = Mo-molybdopterin guanine dinucleotide + diphosphate
- MobB, Molybdopterin-guanine dinucleotide biosynthesis adapter protein (COG1763): D1868_RS09700 (WP_156007686.1, 172 aa)
- ThiF, Molybdopterin biosynthesis adenylyltransferase (COG0476; EC 2.7.7.80): D1868_RS08175 (WP_156007292.1, 292 aa)
  [molybdopterin-synthase sulfur-carrier protein]-C-terminal Gly-Gly + ATP + H(+) = [molybdopterin-synthase sulfur-carrier protein]-C-terminal Gly-Gly-AMP + diphosphate
- MoeA, Molybdopterin Mo-transferase (COG0303; EC 2.10.1.1): D1868_RS09695 (WP_156007685.1, 386 aa), D1868_RS10320 (WP_156007796.1, 545 aa)
  adenylyl-molybdopterin + molybdate = Mo-molybdopterin + AMP + H(+)
- MoaB, Molybdopterin adenylyltransferase MoaB/MogA (COG0521; EC 2.7.7.75): D1868_RS08410 (WP_156007377.1, 178 aa)
  molybdopterin + ATP + H(+) = adenylyl-molybdopterin + diphosphate
Not found in this genome: ModB (COG4149), ModC (COG4148)
